Pathway: Two-component system - Kineothrix sedimenti
KEGG pathway ksi02020
Organism: Kineothrix sedimenti (Prokaryotes > Bacteria > Clostridia > Kineothrix)
Derived from the reference map by orthology, which does not show that the pathway is active here.
Only part of this genome's gene assignments is listed here.
Class: Environmental Information Processing > Signal transduction

Interactions and regulation (reference wiring, genes placed by orthology)
- Key: -> activation, -| inhibition, => induced expression, =| repressed expression, --- binding, -+- dissociation, ..> indirect effect, -/- lost interaction, ... state change.
- V6984_01715 [cheR] -> V6984_00825 [mcp] group (V6984_00825 [mcp], V6984_01760 [mcp], V6984_03665 [mcp], V6984_07010 [mcp], V6984_11100 [mcp], V6984_13110 [mcp], V6984_18030 [mcp]) (methylation)
- vanS -> vanR (phosphorylation)
- vanR => vanG

Genes
- V6984_01715: protein-glutamate O-methyltransferase CheR [K00575; EC 2.1.1.80]
- V6984_04920: acetyl-CoA C-acetyltransferase [K00626; EC 2.3.1.9]
- kdpA (V6984_05655): potassium-transporting ATPase potassium-binding subunit [K01546]
- kdpB (V6984_05660): potassium-transporting ATPase ATP-binding subunit [K01547; EC 7.2.2.6]
- dnaA (V6984_21855): chromosomal replication initiator protein [K02313]
- flgM (V6984_03695): negative regulator of flagellin synthesis FlgM [K02398]
- V6984_00430: Flp1 family type IVb pilin [K02651]
- V6984_00825: methyl-accepting chemotaxis protein [K03406]
- V6984_01760: methyl-accepting chemotaxis protein [K03406]
- V6984_03665: methyl-accepting chemotaxis protein [K03406]
- V6984_07010: methyl-accepting chemotaxis protein [K03406]
- V6984_11100: methyl-accepting chemotaxis protein [K03406]
- V6984_13110: methyl-accepting chemotaxis protein [K03406]
- V6984_18030: methyl-accepting chemotaxis protein [K03406]
- csrA (V6984_03725): carbon storage regulator [K03563]
- V6984_08690: response regulator [K07707]
- V6984_01595: histidine kinase [K07718; EC 2.7.13.3]
- V6984_08410: sensor histidine kinase [K07718; EC 2.7.13.3]
- vanR (V6984_01355): two-component system, OmpR family, response regulator VanR [K18349]
- vanS (V6984_01360): two-component system, OmpR family, sensor histidine kinase VanS [K18350; EC 2.7.13.3]
- vanG (V6984_01370): D-alanine---D-serine ligase [K18856; EC 6.3.2.35]
